EMBL GEMs Micromonospora carbonacea DSM 43168: Cell Envelope Biosynthesis
Organism: Micromonospora carbonacea DSM 43168
105 reactions and 64 genes.
The model file names no subsystems; reactions are grouped by the subsystem or pathway that their identifiers have in BiGG, VMH, KEGG or MetaCyc, so a group may be only a fragment of its pathway.

1. 3-oxoacyl-[acyl-carrier-protein] reductase (n-C4:0), EC 1.1.1.100
   Acetoacetyl-ACP + H+ + NADPH <=> (3R)-3-Hydroxyacyl-[acyl-carrier protein] + NADP+  (cytosol)
   Genes: WP_074472739.1 or WP_074475185.1 or WP_074475819.1 or WP_074477926.1

2. 3-hydroxyacyl-[acyl-carrier-protein] dehydratase (n-C4:0), EC 4.2.1.58
   (3R)-3-Hydroxyacyl-[acyl-carrier protein] => But-2-enoyl-[acyl-carrier protein] + H2O  (cytosol)

3. Enoyl-[acyl-carrier-protein] reductase (NADH) (n-C4:0), EC 2.3.1.-
   But-2-enoyl-[acyl-carrier protein] + H+ + NADH => Butyryl-ACP (n-C4:0ACP) + NAD+  (cytosol)

4. 3-oxoacyl-[acyl-carrier-protein] synthase (n-C6:0), EC 2.3.1.86
   Butyryl-ACP (n-C4:0ACP) + H+ + Malonyl-[acyl-carrier protein] => 3-Oxohexanoyl-[acyl-carrier protein] + Acyl carrier protein + CO2  (cytosol)
   Genes: WP_074473058.1 or WP_074474690.1 or WP_074474881.1 or WP_074477218.1 or WP_074477221.1 or WP_074477948.1

5. 3-oxoacyl-[acyl-carrier-protein] reductase (n-C6:0), EC 2.3.1.86
   3-Oxohexanoyl-[acyl-carrier protein] + H+ + NADPH <=> (R)-3-Hydroxyhexanoyl-[acyl-carrier protein] + NADP+  (cytosol)
   Genes: WP_074472739.1 or WP_074475185.1 or WP_074475819.1 or WP_074477926.1

6. 3-hydroxyacyl-[acyl-carrier-protein] dehydratase (n-C6:0), EC 4.2.1.59
   (R)-3-Hydroxyhexanoyl-[acyl-carrier protein] => H2O + Trans-Hex-2-enoyl-[acyl-carrier protein]  (cytosol)

7. Enoyl-[acyl-carrier-protein] reductase (NADH) (n-C6:0), EC 2.3.1.-
   H+ + NADH + Trans-Hex-2-enoyl-[acyl-carrier protein] => Hexanoyl-ACP (n-C6:0ACP) + NAD+  (cytosol)

8. 3-oxoacyl-[acyl-carrier-protein] synthase (n-C8:0), EC 2.3.1.86
   H+ + Hexanoyl-ACP (n-C6:0ACP) + Malonyl-[acyl-carrier protein] => 3-Oxooctanoyl-[acyl-carrier protein] + Acyl carrier protein + CO2  (cytosol)
   Genes: WP_074473058.1 or WP_074474690.1 or WP_074474881.1 or WP_074477218.1 or WP_074477221.1 or WP_074477948.1

9. 3-oxoacyl-[acyl-carrier-protein] reductase (n-C8:0), EC 2.3.1.86
   3-Oxooctanoyl-[acyl-carrier protein] + H+ + NADPH <=> (R)-3-Hydroxyoctanoyl-[acyl-carrier protein] + NADP+  (cytosol)
   Genes: WP_074472739.1 or WP_074475185.1 or WP_074475819.1 or WP_074477926.1

10. Acyl-[acyl-carrier-protein] synthetase (n-C14:0), EC 6.2.1.20
   Acyl carrier protein + ATP + Tetradecanoate (n-C14:0) => AMP + Myristoyl-ACP (n-C14:0ACP) + Diphosphate  (cytosol)
   Genes: WP_074474871.1 or WP_074474965.1 or WP_074475821.1

11. 3-oxoacyl-[acyl-carrier-protein] synthase (n-C16:0), EC 2.3.1.86
   H+ + Malonyl-[acyl-carrier protein] + Myristoyl-ACP (n-C14:0ACP) => 3-Oxohexadecanoyl-[acyl-carrier protein] + Acyl carrier protein + CO2  (cytosol)
   Genes: WP_074473058.1 or WP_074474690.1 or WP_074474881.1 or WP_074477218.1 or WP_074477221.1 or WP_074477948.1

12. 3-oxoacyl-[acyl-carrier-protein] reductase (n-C16:0), EC 2.3.1.86
   3-Oxohexadecanoyl-[acyl-carrier protein] + H+ + NADPH <=> R-3-hydroxypalmitoyl-[acyl-carrier protein] + NADP+  (cytosol)
   Genes: WP_074472739.1 or WP_074475185.1 or WP_074475819.1 or WP_074477926.1

13. 3-hydroxyacyl-[acyl-carrier-protein] dehydratase (n-C16:0), EC 4.2.1.59
   R-3-hydroxypalmitoyl-[acyl-carrier protein] => H2O + Trans-Hexadec-2-enoyl-[acyl-carrier protein]  (cytosol)

14. Enoyl-[acyl-carrier-protein] reductase (NADH) (n-C16:0), EC 1.3.1.9
   H+ + NADH + Trans-Hexadec-2-enoyl-[acyl-carrier protein] => NAD+ + Palmitoyl-ACP (n-C16:0ACP)  (cytosol)

15. 3-oxoacyl-[acyl-carrier-protein] synthase (n-C18:0), EC 2.3.1.41
   H+ + Malonyl-[acyl-carrier protein] + Palmitoyl-ACP (n-C16:0ACP) => 3-Oxooctadecanoyl-[acyl-carrier protein] + Acyl carrier protein + CO2  (cytosol)
   Genes: WP_074473058.1 or WP_074474881.1 or WP_074477218.1 or WP_074477221.1 or WP_074477948.1

16. 3-oxoacyl-[acyl-carrier-protein] reductase (n-C18:0), EC 1.1.1.100
   3-Oxooctadecanoyl-[acyl-carrier protein] + H+ + NADPH <=> (R)-3-Hydroxyoctadecanoyl-[acyl-carrier protein] + NADP+  (cytosol)
   Genes: WP_074472739.1 or WP_074475185.1 or WP_074475819.1 or WP_074477926.1

17. 3-hydroxyacyl-[acyl-carrier-protein] dehydratase (n-C18:0), EC 4.2.1.61
   (R)-3-Hydroxyoctadecanoyl-[acyl-carrier protein] => H2O + Trans-octadec-2-enoyl-[acyl-carrier protein]  (cytosol)

18. Enoyl-[acyl-carrier-protein] reductase (NADH) (n-C18:0), EC 1.3.1.9
   H+ + NADH + Trans-octadec-2-enoyl-[acyl-carrier protein] => NAD+ + Octadecanoyl-ACP (n-C18:0ACP)  (cytosol)

19. Acyl-[acyl-carrier-protein] synthetase  (n-C14:1), EC 6.2.1.20
   Acyl carrier protein + ATP + Tetradecenoate (n-C14:1) => AMP + Diphosphate + Cis-tetradec-7-enoyl-[acyl-carrier protein] (n-C14:1)  (cytosol)
   Genes: WP_074474871.1 or WP_074474965.1 or WP_074475821.1

20. 3-oxoacyl-[acyl-carrier-protein] synthase (n-C16:1), EC 2.3.1.41
   H+ + Malonyl-[acyl-carrier protein] + Cis-tetradec-7-enoyl-[acyl-carrier protein] (n-C14:1) => 3-oxo-cis-palm-9-eoyl-[acyl-carrier protein] + Acyl carrier protein + CO2  (cytosol)
   Genes: WP_074474881.1 or WP_074477218.1 or WP_074477948.1

21. 3-oxoacyl-[acyl-carrier-protein] reductase (n-C16:1), EC 1.1.1.100
   3-oxo-cis-palm-9-eoyl-[acyl-carrier protein] + H+ + NADPH => (R)-3-hydroxy-cis-palm-9-eoyl-[acyl-carrier protein] + NADP+  (cytosol)
   Genes: WP_074472739.1 or WP_074475185.1 or WP_074475819.1 or WP_074477926.1

22. 3-hydroxyacyl-[acyl-carrier-protein] dehydratase (n-C16:1), EC 4.2.1.61
   (R)-3-hydroxy-cis-palm-9-eoyl-[acyl-carrier protein] => H2O + Trans-3-cis-9-palmitoleoyl-[acyl-carrier protein]  (cytosol)

23. Enoyl-[acyl-carrier-protein] reductase (NADPH) (n-C16:1), EC 1.3.1.10
   H+ + NADPH + Trans-3-cis-9-palmitoleoyl-[acyl-carrier protein] => Cis-hexadec-9-enoyl-[acyl-carrier protein] (n-C16:1) + NADP+  (cytosol)

24. 3-oxoacyl-[acyl-carrier-protein] synthase (n-C18:1), EC 2.3.1.179
   H+ + Cis-hexadec-9-enoyl-[acyl-carrier protein] (n-C16:1) + Malonyl-[acyl-carrier protein] => 3-oxo-cis-vacc-11-enoyl-[acyl-carrier protein] + Acyl carrier protein + CO2  (cytosol)
   Genes: WP_074473058.1 or WP_074474881.1 or WP_074477218.1 or WP_074477221.1 or WP_074477948.1

25. 3-oxoacyl-[acyl-carrier-protein] reductase (n-C18:1), EC 1.1.1.100
   3-oxo-cis-vacc-11-enoyl-[acyl-carrier protein] + H+ + NADPH => (R)-3-hydroxy-cis-vacc-11-enoyl-[acyl-carrier protein] + NADP+  (cytosol)
   Genes: WP_074472739.1 or WP_074475185.1 or WP_074475819.1 or WP_074477926.1

26. 3-hydroxyacyl-[acyl-carrier-protein] dehydratase (n-C18:1), EC 4.2.1.61
   (R)-3-hydroxy-cis-vacc-11-enoyl-[acyl-carrier protein] => H2O + Trans-3-cis-11-vacceoyl-[acyl-carrier protein]  (cytosol)

27. Enoyl-[acyl-carrier-protein] reductase (NADH) (n-C18:1), EC 1.3.1.9
   H+ + NADH + Trans-3-cis-11-vacceoyl-[acyl-carrier protein] => NAD+ + Cis-octadec-11-enoyl-[acyl-carrier protein] (n-C18:1)  (cytosol)

28. Acyl-[acyl-carrier-protein] synthetase  (n-C16:0), EC 6.2.1.20
   Acyl carrier protein + ATP + Hexadecanoate (n-C16:0) => AMP + Palmitoyl-ACP (n-C16:0ACP) + Diphosphate  (cytosol)
   Genes: WP_074474871.1 or WP_074474965.1 or WP_074475821.1

29. Acyl-[acyl-carrier-protein] synthetase  (n-C16:1)
   Acyl carrier protein + ATP + Hexadecenoate (n-C16:1) => AMP + Cis-hexadec-9-enoyl-[acyl-carrier protein] (n-C16:1) + Diphosphate  (cytosol)
   Genes: WP_074474871.1 or WP_074474965.1 or WP_074475821.1

30. Acyl-[acyl-carrier-protein] synthetase  (n-C18:1)
   Acyl carrier protein + ATP + Octadecenoate (n-C18:1) => AMP + Cis-octadec-11-enoyl-[acyl-carrier protein] (n-C18:1) + Diphosphate  (cytosol)
   Genes: WP_074474871.1 or WP_074474965.1 or WP_074475821.1

31. Acyl-[acyl-carrier-protein] synthetase  (n-C18:0), EC 6.2.1.20
   Acyl carrier protein + ATP + Octadecanoate (n-C18:0) => AMP + Octadecanoyl-ACP (n-C18:0ACP) + Diphosphate  (cytosol)
   Genes: WP_074474871.1 or WP_074474965.1

32. Acyl-[acyl-carrier-protein] synthetase  (n-C12:0), EC 6.2.1.
   Acyl carrier protein + ATP + Dodecanoate (n-C12:0) => AMP + Dodecanoyl-ACP (n-C12:0ACP) + Diphosphate  (cytosol)
   Genes: WP_074474871.1 or WP_074474965.1

33. 3-oxoacyl-[acyl-carrier-protein] synthase (n-C14:0), EC 2.3.1.86
   Dodecanoyl-ACP (n-C12:0ACP) + H+ + Malonyl-[acyl-carrier protein] => 3-Oxotetradecanoyl-[acyl-carrier protein] + Acyl carrier protein + CO2  (cytosol)
   Genes: WP_074473058.1 or WP_074474690.1 or WP_074474881.1 or WP_074477218.1 or WP_074477221.1 or WP_074477948.1

34. 3-oxoacyl-[acyl-carrier-protein] reductase (n-C14:0), EC 2.3.1.86
   3-Oxotetradecanoyl-[acyl-carrier protein] + H+ + NADPH <=> (R)-3-Hydroxytetradecanoyl-[acyl-carrier protein] + NADP+  (cytosol)
   Genes: WP_074472739.1 or WP_074475185.1 or WP_074475819.1 or WP_074477926.1

35. Acyl-[acyl-carrier-protein] synthetase  (n-C10:0), EC 6.2.1.20
   Acyl carrier protein + ATP + Decanoate (n-C10:0) => AMP + Decanoyl-ACP (n-C10:0ACP) + Diphosphate  (cytosol)
   Genes: WP_074474871.1 or WP_074474965.1

36. 3-oxoacyl-[acyl-carrier-protein] synthase (n-C12:0), EC 2.3.1.86
   Decanoyl-ACP (n-C10:0ACP) + H+ + Malonyl-[acyl-carrier protein] => 3-Oxododecanoyl-[acyl-carrier protein] + Acyl carrier protein + CO2  (cytosol)
   Genes: WP_074473058.1 or WP_074474690.1 or WP_074474881.1 or WP_074477218.1 or WP_074477221.1 or WP_074477948.1

37. 3-oxoacyl-[acyl-carrier-protein] reductase (n-C12:0), EC 2.3.1.86
   3-Oxododecanoyl-[acyl-carrier protein] + H+ + NADPH <=> (R)-3-Hydroxydodecanoyl-[acyl-carrier protein] + NADP+  (cytosol)
   Genes: WP_074472739.1 or WP_074475185.1 or WP_074475819.1 or WP_074477926.1

38. Acyl-[acyl-carrier-protein] synthetase  (n-C8:0), EC 6.2.1.
   Acyl carrier protein + ATP + Octanoate (n-C8:0) => AMP + Octanoyl-ACP (n-C8:0ACP) + Diphosphate  (cytosol)
   Genes: WP_074474871.1 or WP_074474965.1

39. 3-oxoacyl-[acyl-carrier-protein] synthase (n-C10:0), EC 2.3.1.86
   H+ + Malonyl-[acyl-carrier protein] + Octanoyl-ACP (n-C8:0ACP) => 3-Oxodecanoyl-[acyl-carrier protein] + Acyl carrier protein + CO2  (cytosol)
   Genes: WP_074473058.1 or WP_074474690.1 or WP_074474881.1 or WP_074477218.1 or WP_074477221.1 or WP_074477948.1

40. 3-oxoacyl-[acyl-carrier-protein] reductase (n-C10:0), EC 2.3.1.86
   3-Oxodecanoyl-[acyl-carrier protein] + H+ + NADPH <=> (R)-3-Hydroxydecanoyl-[acyl-carrier protein] + NADP+  (cytosol)
   Genes: WP_074472739.1 or WP_074475185.1 or WP_074475819.1 or WP_074477926.1

41. 3-hydroxyacyl-[acyl-carrier-protein] dehydratase (n-C10:0), EC 4.2.1.59
   (R)-3-Hydroxydecanoyl-[acyl-carrier protein] => H2O + Trans-Dec-2-enoyl-[acyl-carrier protein]  (cytosol)

42. Trans-2-decenoyl-ACP isomerase
   Trans-Dec-2-enoyl-[acyl-carrier protein] <=> Cis-dec-3-enoyl-[acyl-carrier protein] (n-C10:1)  (cytosol)

43. 3-oxoacyl-[acyl-carrier-protein] synthase (n-C12:1), EC 2.3.1.41
   Cis-dec-3-enoyl-[acyl-carrier protein] (n-C10:1) + H+ + Malonyl-[acyl-carrier protein] => 3-oxo-cis-dodec-5-enoyl-[acyl-carrier protein] + Acyl carrier protein + CO2  (cytosol)
   Genes: WP_074474881.1 or WP_074477218.1 or WP_074477948.1

44. 3-oxoacyl-[acyl-carrier-protein] reductase (n-C12:1), EC 1.1.1.100
   3-oxo-cis-dodec-5-enoyl-[acyl-carrier protein] + H+ + NADPH => (R)-3-hydroxy-cis-dodec-5-enoyl-[acyl-carrier protein] + NADP+  (cytosol)
   Genes: WP_074472739.1 or WP_074475185.1 or WP_074475819.1 or WP_074477926.1

45. 3-hydroxyacyl-[acyl-carrier-protein] dehydratase (n-C12:1), EC 4.2.1.61
   (R)-3-hydroxy-cis-dodec-5-enoyl-[acyl-carrier protein] => H2O + Trans-3-cis-5-dodecenoyl-[acyl-carrier protein]  (cytosol)

46. Enoyl-[acyl-carrier-protein] reductase (NADH) (n-C12:1), EC 1.3.1.9
   H+ + NADH + Trans-3-cis-5-dodecenoyl-[acyl-carrier protein] => Cis-dodec-5-enoyl-[acyl-carrier protein] (n-C12:1) + NAD+  (cytosol)

47. 3-oxoacyl-[acyl-carrier-protein] synthase (n-C14:1), EC 2.3.1.41
   Cis-dodec-5-enoyl-[acyl-carrier protein] (n-C12:1) + H+ + Malonyl-[acyl-carrier protein] => 3-oxo-cis-myristol-7-eoyl-[acyl-carrier protein] + Acyl carrier protein + CO2  (cytosol)
   Genes: WP_074474881.1 or WP_074477218.1 or WP_074477948.1

48. 3-oxoacyl-[acyl-carrier-protein] reductase (n-C14:1), EC 1.1.1.100
   3-oxo-cis-myristol-7-eoyl-[acyl-carrier protein] + H+ + NADPH => (R)-3-hydroxy-cis-myristol-7-eoyl-[acyl-carrier protein] + NADP+  (cytosol)
   Genes: WP_074472739.1 or WP_074475185.1 or WP_074475819.1 or WP_074477926.1

49. 3-hydroxyacyl-[acyl-carrier-protein] dehydratase (n-C14:1), EC 4.2.1.61
   (R)-3-hydroxy-cis-myristol-7-eoyl-[acyl-carrier protein] => H2O + Trans-3-cis-7-myristoleoyl-[acyl-carrier protein]  (cytosol)

50. Enoyl-[acyl-carrier-protein] reductase (NADH) (n-C14:1), EC 1.3.1.9
   H+ + NADH + Trans-3-cis-7-myristoleoyl-[acyl-carrier protein] => NAD+ + Cis-tetradec-7-enoyl-[acyl-carrier protein] (n-C14:1)  (cytosol)

51. D-alanine-D-alanine ligase (reversible), EC 6.3.2.4
   2 D-Alanine + ATP <=> ADP + D-Alanyl-D-alanine + H+ + Phosphate  (cytosol)
   Genes: WP_074473794.1 or WP_074478246.1

52. UDP-N-acetylmuramoyl-L-alanyl-D-glutamyl-meso-2,6-diaminopimeloyl-D-alanyl-D-alanine synthetase, EC 6.3.2.10
   D-Alanyl-D-alanine + ATP + UDP-N-acetylmuramoyl-L-alanyl-D-gamma-glutamyl-meso-2,6-diaminopimelate => ADP + H+ + Phosphate + UDP-N-acetylmuramoyl-L-alanyl-D-glutamyl-meso-2,6-diaminopimeloyl-D-alanyl-D-alanine  (cytosol)
   Genes: WP_074474456.1

53. Phospho-N-acetylmuramoyl-pentapeptide-transferase (meso-2,6-diaminopimelate), EC 2.7.8.13
   Undecaprenyl phosphate + UDP-N-acetylmuramoyl-L-alanyl-D-glutamyl-meso-2,6-diaminopimeloyl-D-alanyl-D-alanine => Undecaprenyl-diphospho-N-acetylmuramoyl-L-alanyl-D-glutamyl-meso-2,6-diaminopimeloyl-D-alanyl-D-alanine + UMP  (cytosol)
   Genes: WP_043967300.1

54. UDP-N-acetylglucosamine-N-acetylmuramyl-(pentapeptide)pyrophosphoryl-undecaprenol N-acetylglucosamine transferase, EC 2.4.1.227
   UDP-N-acetyl-D-glucosamine + Undecaprenyl-diphospho-N-acetylmuramoyl-L-alanyl-D-glutamyl-meso-2,6-diaminopimeloyl-D-alanyl-D-alanine => H+ + Undecaprenyl-diphospho-N-acetylmuramoyl-(N-acetylglucosamine)-L-ala-D-glu-meso-2,6-diaminopimeloyl-D-ala-D-ala + UDP  (cytosol)
   Genes: WP_074474455.1

55. PBP substrate translocator
   Undecaprenyl-diphospho-N-acetylmuramoyl-(N-acetylglucosamine)-L-ala-D-glu-meso-2,6-diaminopimeloyl-D-ala-D-ala [cytosol] <=> Undecaprenyl-diphospho-N-acetylmuramoyl-(N-acetylglucosamine)-L-ala-D-glu-meso-2,6-diaminopimeloyl-D-ala-D-ala [extracellular space]
   Genes: WP_074475669.1

56. Murein polymerizing transglycosylase 2 (three linked units)
   Two linked disacharide pentapeptide murein units (uncrosslinked, middle of chain) + Undecaprenyl-diphospho-N-acetylmuramoyl-(N-acetylglucosamine)-L-ala-D-glu-meso-2,6-diaminopimeloyl-D-ala-D-ala => H+ + Three linked disacharide pentapeptide murein units (uncrosslinked, middle of chain) + Undecaprenyl diphosphate  (extracellular space)
   Genes: WP_074477573.1

57. Murein crosslinking transpeptidase 1A:(A2pm->D-ala) (periplasm)
   Three linked disacharide pentapeptide murein units (uncrosslinked, middle of chain) => 2 D-Alanine + Three disacharide linked murein units (pentapeptide crosslinked tetrapeptide (A2pm->D-ala) tetrapeptide corsslinked tetrapeptide (A2pm->D-ala)) (middle of chain)  (extracellular space)
   Genes: WP_074477573.1

58. Murein polymerizing transglycosylase
   2 Undecaprenyl-diphospho-N-acetylmuramoyl-(N-acetylglucosamine)-L-ala-D-glu-meso-2,6-diaminopimeloyl-D-ala-D-ala => 2 H+ + Two linked disacharide pentapeptide murein units (uncrosslinked, middle of chain) + 2 Undecaprenyl diphosphate  (extracellular space)
   Genes: WP_074477573.1

59. Murein crosslinking transpeptidase 1A:(A2pm->D-ala) (periplasm)
   Two linked disacharide pentapeptide murein units (uncrosslinked, middle of chain) => D-Alanine + Two disacharide linked murein units, pentapeptide crosslinked tetrapeptide (A2pm->D-ala) (middle of chain)  (extracellular space)
   Genes: WP_074477573.1

60. Murein crosslinking transpeptidase 1B:(A2pm->A2pm) (periplasm)
   Two linked disacharide pentapeptide murein units (uncrosslinked, middle of chain) => D-Alanyl-D-alanine + Two disacharide linked murein units, pentapeptide corsslinked tripeptide (A2pm->A2pm) (middle of chain)  (extracellular space)
   Genes: WP_074477573.1

61. Ethanolamine ammonia-lyase, EC 4.3.1.7
   Ethanolamine => Acetaldehyde + Ammonium  (cytosol)

62. Fatty-acid-CoA ligase (decanoate transport via vectoral Co-A coupling)
   ATP [cytosol] + CoA [cytosol] + Decanoate (n-C10:0) [periplasm] + H+ [periplasm] => AMP [cytosol] + Decanoyl-CoA (n-C10:0CoA) [cytosol] + H+ [cytosol] + Diphosphate [cytosol]
   Genes: WP_074474871.1 or WP_074474873.1 or WP_074474965.1 or WP_074475136.1 or WP_074475289.1 or WP_074475612.1 or WP_074475774.1 or WP_074476484.1 or WP_074477351.1 or WP_074478744.1

63. Fatty-acid-CoA thioesterase (decanoate), EC 3.1.2.2
   Decanoyl-CoA (n-C10:0CoA) + H2O => CoA + Decanoate (n-C10:0) + H+  (cytosol)
   Genes: WP_074474390.1

64. Fatty-acid-CoA ligase (dodecanoate transport via vectoral Co-A coupling)
   ATP [cytosol] + CoA [cytosol] + Dodecanoate (n-C12:0) [periplasm] + H+ [periplasm] => AMP [cytosol] + Dodecanoyl-CoA (n-C12:0CoA) [cytosol] + H+ [cytosol] + Diphosphate [cytosol]
   Genes: WP_074474871.1 or WP_074474873.1 or WP_074474965.1 or WP_074475136.1 or WP_074475289.1 or WP_074475612.1 or WP_074475774.1 or WP_074476484.1 or WP_074477351.1 or WP_074478744.1

65. Fatty-acid-CoA thioesterase (dodecanoate), EC 3.1.2.2
   Dodecanoyl-CoA (n-C12:0CoA) + H2O => CoA + Dodecanoate (n-C12:0) + H+  (cytosol)
   Genes: WP_074474390.1

66. Fatty-acid-CoA ligase (tetradecanoate transport via vectoral Co-A coupling)
   ATP [cytosol] + CoA [cytosol] + H+ [periplasm] + Tetradecanoate (n-C14:0) [periplasm] => AMP [cytosol] + H+ [cytosol] + Diphosphate [cytosol] + Tetradecanoyl-CoA (n-C14:0CoA) [cytosol]
   Genes: WP_074474871.1 or WP_074474873.1 or WP_074474965.1 or WP_074475136.1 or WP_074475289.1 or WP_074475612.1 or WP_074475774.1 or WP_074476484.1 or WP_074477351.1 or WP_074478744.1

67. Fatty-acid-CoA thioesterase (tetradecanoate), EC 3.1.2.2
   H2O + Tetradecanoyl-CoA (n-C14:0CoA) => CoA + H+ + Tetradecanoate (n-C14:0)  (cytosol)
   Genes: WP_074474390.1 or WP_074475099.1

68. Fatty-acid-CoA ligase (tetradecenoate transport via vectoral Co-A coupling)
   ATP [cytosol] + CoA [cytosol] + H+ [periplasm] + Tetradecenoate (n-C14:1) [periplasm] => AMP [cytosol] + H+ [cytosol] + Diphosphate [cytosol] + Tetradecenoyl-CoA (n-C14:1CoA) [cytosol]
   Genes: WP_074474871.1 or WP_074474873.1 or WP_074474965.1 or WP_074475136.1 or WP_074475289.1 or WP_074475612.1 or WP_074476484.1 or WP_074478744.1

69. Fatty-acid-CoA thioesterase (tetradecenoate)
   H2O + Tetradecenoyl-CoA (n-C14:1CoA) => CoA + H+ + Tetradecenoate (n-C14:1)  (cytosol)
   Genes: WP_074474390.1

70. Fatty-acid-CoA ligase (hexadecanoate transport via vectoral Co-A coupling)
   ATP [cytosol] + CoA [cytosol] + H+ [periplasm] + Hexadecanoate (n-C16:0) [periplasm] => AMP [cytosol] + H+ [cytosol] + Palmitoyl-CoA (n-C16:0CoA) [cytosol] + Diphosphate [cytosol]
   Genes: WP_074474871.1 or WP_074474873.1 or WP_074474965.1 or WP_074475136.1 or WP_074475289.1 or WP_074475612.1 or WP_074475774.1 or WP_074476484.1 or WP_074477351.1 or WP_074478744.1

71. Fatty-acid-CoA thioesterase (hexadecanoate), EC 3.1.2.22
   H2O + Palmitoyl-CoA (n-C16:0CoA) => CoA + H+ + Hexadecanoate (n-C16:0)  (cytosol)
   Genes: WP_074474390.1 or WP_074475099.1

72. Fatty-acid-CoA ligase (hexadecenoate transport via vectoral Co-A coupling)
   ATP [cytosol] + CoA [cytosol] + H+ [periplasm] + Hexadecenoate (n-C16:1) [periplasm] => AMP [cytosol] + H+ [cytosol] + Hexadecenoyl-CoA (n-C16:1CoA) [cytosol] + Diphosphate [cytosol]
   Genes: WP_074474871.1 or WP_074474873.1 or WP_074474965.1 or WP_074475136.1 or WP_074475289.1 or WP_074475612.1 or WP_074476484.1 or WP_074478744.1

73. Fatty-acid-CoA thioesterase (hexadecenoate)
   H2O + Hexadecenoyl-CoA (n-C16:1CoA) => CoA + H+ + Hexadecenoate (n-C16:1)  (cytosol)
   Genes: WP_074474390.1 or WP_074475099.1

74. Fatty-acid-CoA ligase (octadecanoate transport via vectoral Co-A coupling)
   ATP [cytosol] + CoA [cytosol] + H+ [periplasm] + Octadecanoate (n-C18:0) [periplasm] => AMP [cytosol] + H+ [cytosol] + Diphosphate [cytosol] + Stearoyl-CoA (n-C18:0CoA) [cytosol]
   Genes: WP_074474871.1 or WP_074474873.1 or WP_074474965.1 or WP_074475136.1 or WP_074475289.1 or WP_074475612.1 or WP_074476484.1 or WP_074478744.1

75. Fatty-acid-CoA thioesterase (octadecanoate), EC 3.1.2.2
   H2O + Stearoyl-CoA (n-C18:0CoA) => CoA + H+ + Octadecanoate (n-C18:0)  (cytosol)
   Genes: WP_074474390.1

76. Fatty-acid-CoA ligase (octadecenoate transport via vectoral Co-A coupling)
   ATP [cytosol] + CoA [cytosol] + H+ [periplasm] + Octadecenoate (n-C18:1) [periplasm] => AMP [cytosol] + H+ [cytosol] + Octadecenoyl-CoA (n-C18:1CoA) [cytosol] + Diphosphate [cytosol]
   Genes: WP_074474871.1 or WP_074474873.1 or WP_074474965.1 or WP_074475136.1 or WP_074475289.1 or WP_074475612.1 or WP_074476484.1 or WP_074478744.1

77. Fatty-acid-CoA thioesterase (octadecenoate)
   H2O + Octadecenoyl-CoA (n-C18:1CoA) => CoA + H+ + Octadecenoate (n-C18:1)  (cytosol)
   Genes: WP_074474390.1

78. Fatty-acid-CoA ligase (hexanoate transport via vectoral Co-A coupling)
   ATP [cytosol] + CoA [cytosol] + H+ [periplasm] + Hexanoate (n-C6:0) [periplasm] => AMP [cytosol] + H+ [cytosol] + Hexanoyl-CoA (n-C6:0CoA) [cytosol] + Diphosphate [cytosol]
   Genes: WP_074474871.1 or WP_074474873.1 or WP_074474965.1 or WP_074475136.1 or WP_074475289.1 or WP_074475612.1 or WP_074475774.1 or WP_074476484.1 or WP_074477351.1 or WP_074478744.1

79. Fatty-acid-CoA thioesterase (hexanoate)
   H2O + Hexanoyl-CoA (n-C6:0CoA) => CoA + H+ + Hexanoate (n-C6:0)  (cytosol)
   Genes: WP_074474390.1

80. Fatty-acid-CoA ligase (octanoate transport via vectoral Co-A coupling)
   ATP [cytosol] + CoA [cytosol] + H+ [periplasm] + Octanoate (n-C8:0) [periplasm] => AMP [cytosol] + H+ [cytosol] + Octanoyl-CoA (n-C8:0CoA) [cytosol] + Diphosphate [cytosol]
   Genes: WP_074474871.1 or WP_074474873.1 or WP_074474965.1 or WP_074475136.1 or WP_074475289.1 or WP_074475612.1 or WP_074475774.1 or WP_074476484.1 or WP_074477351.1 or WP_074478744.1

81. Fatty-acid-CoA thioesterase (octanoate)
   H2O + Octanoyl-CoA (n-C8:0CoA) => CoA + H+ + Octanoate (n-C8:0)  (cytosol)
   Genes: WP_074474390.1

82. Glucosamine-1-phosphate N-acetyltransferase, EC 2.3.1.157
   Acetyl-CoA + D-Glucosamine 1-phosphate => N-Acetyl-D-glucosamine 1-phosphate + CoA + H+  (cytosol)
   Genes: WP_074474821.1 or WP_074477143.1

83. UDP-N-acetylglucosamine diphosphorylase, EC 2.7.7.23
   N-Acetyl-D-glucosamine 1-phosphate + H+ + UTP => Diphosphate + UDP-N-acetyl-D-glucosamine  (cytosol)
   Genes: WP_074474821.1 or WP_074477143.1

84. UDP-N-acetylglucosamine 1-carboxyvinyltransferase, EC 2.5.1.7
   Phosphoenolpyruvate + UDP-N-acetyl-D-glucosamine => Phosphate + UDP-N-acetyl-3-O-(1-carboxyvinyl)-D-glucosamine  (cytosol)
   Genes: WP_074472778.1 or WP_074474807.1

85. UDP-N-acetylenolpyruvoylglucosamine reductase, EC 1.3.1.98
   H+ + NADPH + UDP-N-acetyl-3-O-(1-carboxyvinyl)-D-glucosamine => NADP+ + UDP-N-acetylmuramate  (cytosol)
   Genes: WP_074472413.1

86. UDP-N-acetylmuramoyl-L-alanine synthetase, EC 6.3.2.8
   L-Alanine + ATP + UDP-N-acetylmuramate => ADP + H+ + Phosphate + UDP-N-acetylmuramoyl-L-alanine  (cytosol)
   Genes: WP_074474454.1

87. UDP-N-acetylmuramoyl-L-alanyl-D-glutamate synthetase, EC 6.3.2.9
   ATP + D-Glutamate + UDP-N-acetylmuramoyl-L-alanine => ADP + H+ + Phosphate + UDP-N-acetylmuramoyl-L-alanyl-D-glutamate  (cytosol)
   Genes: WP_074474273.1

88. UDP-N-acetylmuramoyl-L-alanyl-D-glutamyl-meso-2,6-diaminopimelate synthetase, EC 6.3.2.13
   Meso-2,6-Diaminoheptanedioate + ATP + UDP-N-acetylmuramoyl-L-alanyl-D-glutamate => ADP + H+ + Phosphate + UDP-N-acetylmuramoyl-L-alanyl-D-gamma-glutamyl-meso-2,6-diaminopimelate  (cytosol)
   Genes: WP_074474457.1 or WP_074474539.1

89. Alpha-D-glucose cytidylyltransferase, EC 2.7.7.33
   CTP + D-Glucose 1-phosphate + H+ <=> Diphosphate + CDP-glucose  (cytosol)

90. CDP glucose 4 6 dehydratase, EC 4.2.1.45
   CDP-glucose => H2O + CDP-4-dehydro-6-deoxy-D-glucose  (cytosol)

91. CDP 4 dehydro 6 deoxyglucose reductase
   H+ + NADH + CDP-4-dehydro-6-deoxy-D-glucose => H2O + NAD+ + CDP-4-dehydro-3-6-dideoxy-D-glucose  (cytosol)

92. CDP abequose synthase
   H+ + NADH + CDP-4-dehydro-3-6-dideoxy-D-glucose => NAD+ + CDP-abequose  (cytosol)

93. Glucose-1-phosphate thymidylyltransferase, EC 2.7.7.24
   DTTP + D-Glucose 1-phosphate + H+ => DTDPglucose + Diphosphate  (cytosol)
   Genes: WP_074475231.1

94. DTDPglucose 4,6-dehydratase, EC 4.2.1.46
   DTDPglucose => DTDP-4-dehydro-6-deoxy-D-glucose + H2O  (cytosol)
   Genes: WP_074475129.1 or WP_074475230.1 or WP_074475758.1 or WP_074475880.1 or WP_074477010.1 or WP_074478955.1

95. DTDP-4-dehydrorhamnose 3,5-epimerase, EC 5.1.3.13
   DTDP-4-dehydro-6-deoxy-D-glucose => DTDP-4-dehydro-6-deoxy-L-mannose  (cytosol)
   Genes: WP_083302873.1

96. DTDP-4-dehydrorhamnose reductase, EC 1.1.1.133
   DTDP-4-dehydro-6-deoxy-L-mannose + H+ + NADPH => DTDP-L-rhamnose + NADP+  (cytosol)
   Genes: WP_074476165.1 or WP_074478699.1

97. UTP-glucose-1-phosphate uridylyltransferase (irreversible), EC 2.7.7.9
   D-Glucose 1-phosphate + H+ + UTP => Diphosphate + UDPglucose  (cytosol)
   Genes: WP_074477009.1 or WP_074477082.1 or WP_074477280.1

98. UDPglucose 6-dehydrogenase, EC 1.1.1.22
   H2O + 2 NAD+ + UDPglucose => 3 H+ + 2 NADH + UDP-D-glucuronate  (cytosol)
   Genes: WP_074476622.1 or WP_074477289.1

99. Glutamine-fructose-6-phosphate transaminase, EC 2.6.1.16
   D-Fructose 6-phosphate + L-Glutamine => D-Glucosamine 6-phosphate + L-Glutamate  (cytosol)
   Genes: WP_074472558.1 or WP_074472691.1

100. Phosphoglucosamine mutase, EC 5.4.2.10
   D-Glucosamine 1-phosphate <=> D-Glucosamine 6-phosphate  (cytosol)

101. Mannose-1-phosphate guanylyltransferase (GDP), EC 2.7.7.22
   GDP + H+ + D-Mannose 1-phosphate => GDP-D-mannose + Phosphate  (cytosol)
   Genes: WP_074474821.1 or WP_074476786.1 or WP_083302487.1 or WP_083302690.1

102. GDP-mannose mannosyl hydrolase
   GDP-D-mannose + H2O => GDP + H+ + D-Mannose  (cytosol)

103. Myo-inositol 1-phosphatase, EC 3.1.3.25
   H2O + 1D-myo-Inositol 1-phosphate => Myo-Inositol + Phosphate  (cytosol)
   Genes: WP_074472457.1 or WP_074473592.1 or WP_074473978.1 or WP_083302819.1

104. O-antigen Acetyl-Transferase
   Acetyl-CoA + Undecaprenyl diphosphate galactose-rhamnose-mannose-abequose => CoA + Undecaprenyl diphosphate galactose-rhamnose-mannose-abequose-acetyl  (cytosol)

105. Undecaprenyl-diphosphatase
   H2O + Undecaprenyl diphosphate => H+ + Phosphate + Undecaprenyl phosphate  (cytosol)
   Genes: WP_074473412.1